Thiamine metabolism - Breoghania sp. L-A4
KEGG pathway brn00730
Organism: Breoghania sp. L-A4 (Prokaryotes > Bacteria > Alphaproteobacteria > Breoghania)
Derived from the reference map by orthology, which does not show that the pathway is active here.
Class: Metabolism > Metabolism of cofactors and vitamins

Thiamine salvage pathway, HMP/HET => TMP (module M00899, complete in this genome)
Step 1: 5-(2-Hydroxyethyl)-4-methylthiazole => 4-Methyl-5-(2-phosphooxyethyl)thiazole. ATP + 5-(2-Hydroxyethyl)-4-methylthiazole <=> ADP + 4-Methyl-5-(2-phosphooxyethyl)thiazole (R04448, EC 2.7.1.50). Catalysed by hydroxyethylthiazole kinase: D1F64_04270, D1F64_16015.
Step 2: New starting compound: 4-Amino-5-hydroxymethyl-2-methylpyrimidine => 4-Amino-2-methyl-5-(phosphooxymethyl)pyrimidine. ATP + 4-Amino-5-hydroxymethyl-2-methylpyrimidine <=> ADP + 4-Amino-2-methyl-5-(phosphooxymethyl)pyrimidine (R03471, EC 2.7.1.49). Catalysed by hydroxymethylpyrimidine/phosphomethylpyrimidine kinase: thiD (D1F64_16010).
Step 3: 4-Amino-2-methyl-5-(phosphooxymethyl)pyrimidine => 4-Amino-5-hydroxymethyl-2-methylpyrimidine diphosphate. ATP + 4-Amino-2-methyl-5-(phosphooxymethyl)pyrimidine <=> ADP + 4-Amino-5-hydroxymethyl-2-methylpyrimidine diphosphate (R04509, EC 2.7.4.7). Catalysed by hydroxymethylpyrimidine/phosphomethylpyrimidine kinase: thiD.
Step 4: 4-Amino-5-hydroxymethyl-2-methylpyrimidine diphosphate + 4-Methyl-5-(2-phosphooxyethyl)thiazole => Thiamin monophosphate. 4-Amino-5-hydroxymethyl-2-methylpyrimidine diphosphate + 4-Methyl-5-(2-phosphooxyethyl)thiazole <=> Diphosphate + Thiamin monophosphate (R03223, EC 2.5.1.3). Catalysed by thiamine-phosphate pyrophosphorylase: thiE (D1F64_04275), D1F64_19665.

Thiamine biosynthesis, archaea, AIR (+ NAD+) => TMP/TPP (module M00896, partly present)
Step 1: Glycine + NAD+ => ADP-5-ethyl-4-methylthiazole-2-carboxylate. Reaction R12026. No gene is listed for this step.
Step 2: ADP-5-ethyl-4-methylthiazole-2-carboxylate => 2-(2-Carboxy-4-methylthiazol-5-yl)ethyl phosphate. Reaction R10711. No gene is listed for this step.
Step 3: New starting compound: Aminoimidazole ribotide => 4-Amino-2-methyl-5-(phosphooxymethyl)pyrimidine. Reaction R03472. No gene is listed for this step.
Step 4: 4-Amino-2-methyl-5-(phosphooxymethyl)pyrimidine => 4-Amino-5-hydroxymethyl-2-methylpyrimidine diphosphate. Reaction R04509 (thiD), as in step 3 of module M00899.
Step 5: 4-Amino-5-hydroxymethyl-2-methylpyrimidine diphosphate + 2-(2-Carboxy-4-methylthiazol-5-yl)ethyl phosphate => Thiamin monophosphate. 4-Amino-5-hydroxymethyl-2-methylpyrimidine diphosphate + 2-(2-Carboxy-4-methylthiazol-5-yl)ethyl phosphate <=> Thiamin monophosphate + Diphosphate + CO2 (R10712, EC 2.5.1.3). Catalysed by thiamine-phosphate pyrophosphorylase: thiE, D1F64_19665.
Step 6: Thiamin monophosphate => Thiamin diphosphate. ATP + Thiamin monophosphate <=> ADP + Thiamin diphosphate (R00617, EC 2.7.4.16). Catalysed by thiamine-monophosphate kinase: D1F64_06395, thiL (D1F64_09585).

Further reactions
Thiamin monophosphate => Thiamine. Thiamin monophosphate + H2O <=> Thiamine + Orthophosphate (R02135, EC 3.1.3.1). Catalysed by alkaline phosphatase: D1F64_13190.
Thiamin diphosphate => Thiamin triphosphate. Thiamin diphosphate + ADP <=> Thiamin triphosphate + AMP (R11319, EC 2.7.4.3). Catalysed by adenylate kinase: D1F64_14660.
[Enzyme]-cysteine + L-Cysteine => [Enzyme]-S-sulfanylcysteine. [Enzyme]-cysteine + L-Cysteine <=> [Enzyme]-S-sulfanylcysteine + L-Alanine (R07460, EC 2.8.1.7). Catalysed by cysteine desulfurase: D1F64_11155.

Modules complete in this genome
Thiamine salvage pathway, HMP/HET => TMP (M00899)
